Aromatic Compound degradation in Paracoccus sphaerophysae HAMBI 3106
Subsystem of EMBL GEMs Paracoccus sphaerophysae HAMBI 3106, a genome-scale metabolic model of Paracoccus sphaerophysae HAMBI 3106. It holds 9 reactions and 5 genes.
The model file names no subsystems; reactions are grouped by the subsystem or pathway that their identifiers have in BiGG, VMH, KEGG or MetaCyc, so a group may be only a fragment of its pathway.

1. Benzylsuccinyl-CoA dehydrogenase
   FADH2 + E-Phenylitaconyl-CoA → FAD + Benzylsuccinyl-CoA  (cytosol)

2. Benzylsuccinate CoA-transferase, EC 2.8.3.15
   Succinyl-CoA + Benzylsuccinate ⇌ Succinate + Benzylsuccinyl-CoA  (cytosol)
   Genes: WP_036718925.1 and WP_036719798.1

3. Succinyl:benzoate CoA transferase
   4 H+ + Succinyl-CoA + Benzoate ⇌ Succinate + Benzoyl-CoA  (cytosol)

4. Benzoylsuccinyl-CoA thiolase
   CoA + 4 H+ + O-Succinylbenzoyl-CoA ⇌ Succinyl-CoA + Benzoyl-CoA  (cytosol)

5. Succinyl:4-hydroxybenzoate CoA transferase
   4-Hydroxybenzoate + Succinyl-CoA ⇌ Succinate + 4 hydroxybenoyl CoA  (cytosol)

6. 4-hydroxybenzoylCoA reducatse
   6 H+ + 4 hydroxybenoyl CoA + Ferredoxin (reduced form 4:2) → H2O + Benzoyl-CoA + Ferredoxin (oxidized form 4:2)  (cytosol)
   Genes: WP_036719162.1 and WP_036719219.1 and WP_036721709.1

7. Benzylsuccinate synthase, EC 4.1.99.11
   Fumarate + Toluene ⇌ Benzylsuccinate  (cytosol)

8. Phenylitaconyl-CoA hydratase, EC 4.2.1.-
   H2O + E-Phenylitaconyl-CoA ⇌ (Hydroxymethylphenyl)succinyl-CoA  (cytosol)

9. 2-[hydroxy(phenyl)methyl]-succinyl-CoA dehydrogenase
   NAD+ + (Hydroxymethylphenyl)succinyl-CoA ⇌ H+ + NADH + O-Succinylbenzoyl-CoA  (cytosol)